Organism: Macaca mulatta

Receptors in cell-cell communication lists:
1. ITGAL: listed by ConnectomeDB2025; inferred from the human pair; PMID 10741396, 8995416
2. ITGB1: listed by ConnectomeDB2025; inferred from the human pair; PMID 23015592
3. ITGB2: listed by ConnectomeDB2025; inferred from the human pair; PMID 10741396, 8995416

Ligand: ICAM5